Hexose metabolism in Pararhizobium mangrovi

Class: Carbohydrate metabolism. Proteins placed by automatic annotation (unreviewed entries).

Member: aldose 1-epimerase (EC 5.1.3.3). Genes: FJU11_04655 (A0A506UA16)
  alpha-D-glucose = beta-D-glucose [RHEA:10264]
